Organism: Punica granatum
Source: MapMan bin assignment (PLAZA 5.0)

Genes assigned to this bin (1):
- PGR083G0158

MapMan bin: RNA processing > pre-mRNA splicing > U6-associated LSm accessory ribonucleoprotein complex > component LSm8
Identifier: 16.2.3.8
Parent bin: RNA processing > pre-mRNA splicing > U6-associated LSm accessory ribonucleoprotein complex
